Organism: Sphingosinicella soli. Proteins placed by automatic annotation (unreviewed entries).

Sub-pathway: (R)-pantoate from 3-methyl-2-oxobutanoate
Step 1 of 2: 3-methyl-2-oxobutanoate hydroxymethyltransferase (EC 2.1.2.11). Genes: panB (GGQ98_002860, A0A7W7B4Y4)
  (6R)-5,10-methylene-5,6,7,8-tetrahydrofolate + 3-methyl-2-oxobutanoate + H2O = 2-dehydropantoate + (6S)-5,6,7,8-tetrahydrofolate [RHEA:11824]
Step 2 of 2: 2-dehydropantoate 2-reductase (EC 1.1.1.169). Genes: GGQ98_002616 (A0A7W7B4X6)
  (R)-pantoate + NADP(+) = 2-dehydropantoate + NADPH + H(+) [RHEA:16233]

Sub-pathway: (R)-pantothenate from (R)-pantoate and beta-alanine
Step 1 of 1: pantoate--beta-alanine ligase (AMP-forming) (EC 6.3.2.1). Genes: panC (GGQ98_001514, A0A7W7F8Q8)
  (R)-pantoate + beta-alanine + ATP = (R)-pantothenate + AMP + diphosphate + H(+) [RHEA:10912]

Pathway: (R)-pantothenate biosynthesis (cofactor biosynthesis) in Sphingosinicella soli.
